Organism: Chryseobacterium arachidis. Proteins placed by automatic annotation (unreviewed entries).

Member: 3-deoxy-8-phosphooctulonate synthase (EC 2.5.1.55). Genes: SAMN05443633_10421 (A0A1M5B381)
  D-arabinose 5-phosphate + phosphoenolpyruvate + H2O = 3-deoxy-alpha-D-manno-2-octulosonate-8-phosphate + phosphate [RHEA:14053]

Pathway: lipopolysaccharide biosynthesis (bacterial outer membrane biogenesis) in Chryseobacterium arachidis.
